EMBL GEMs Paracoccus contaminans RKI 16 01929T LMG 29738T CCM 8701T CIP 111112T: Inorganic Ion Transport and Metabolism
Organism: Paracoccus contaminans RKI 16 01929T LMG 29738T CCM 8701T CIP 111112T
32 reactions and 24 genes.
The model file names no subsystems; reactions are grouped by the subsystem or pathway that their identifiers have in BiGG, VMH, KEGG or MetaCyc, so a group may be only a fragment of its pathway.

1. Calcium (Ca+2) transport out via proton antiport (periplasm)
   Calcium [cytosol] + H+ [periplasm] -> H+ [cytosol] + Calcium [periplasm]
   Genes: WP_085377664.1

2. Chloride transport out via proton antiport (2:1) (periplasm)
   H+ [cytosol] + 2 Chloride [periplasm] -> 2 Chloride [cytosol] + H+ [periplasm]

3. FMNH2-dependent monooxygenase (methanesulfonate), EC 1.14.14.5
   Reduced FMN + Methanesulfonate + O2 -> Formaldehyde + FMN + H+ + H2O + Sulfite  (cytosol)

4. Iron (II) transport in via proton symport (periplasm)
   Fe2+ [periplasm] + H+ [periplasm] -> Fe2+ [cytosol] + H+ [cytosol]
   Genes: WP_085378590.1

5. Fe-enterobactin transport via ABC system (periplasm), EC 3.6.3.34
   ATP [cytosol] + H2O [cytosol] + Fe-enterobactin [periplasm] -> ADP [cytosol] + Fe-enterobactin [cytosol] + H+ [cytosol] + Phosphate [cytosol]

6. Fe-enterobactin reduction (Fe(III)-unloading)
   FADH2 + 2 Fe-enterobactin -> 2 Enterochelin + FAD + 2 Fe2+ + 2 H+  (cytosol)

7. Enterochelin transport (secretion periplasm)
   Enterochelin [periplasm] + H+ [periplasm] -> H+ [cytosol] + Enterochelin [extracellular space]
   Genes: WP_085378729.1

8. Mercury (Hg+2) ABC transporter (periplasm)
   ATP [cytosol] + H2O [cytosol] + Hg2+ [cytosol] -> ADP [cytosol] + H+ [cytosol] + Phosphate [cytosol] + Hg2+ [periplasm]
   Genes: WP_085378406.1

9. Magnesium (+2) transport in via diffusion
   Magnesium [periplasm] -> Magnesium [cytosol]
   Genes: WP_085376589.1

10. Manganese (Mn+2) transport out via proton antiport (periplasm)
   Mn2+ [cytosol] + H+ [periplasm] -> H+ [cytosol] + Mn2+ [periplasm]
   Genes: WP_085378008.1

11. Molybdate transport via ABC system (periplasm), EC 3.6.3.29
   ATP [cytosol] + H2O [cytosol] + Molybdate [periplasm] -> ADP [cytosol] + H+ [cytosol] + Molybdate [cytosol] + Phosphate [cytosol]
   Genes: (WP_085378630.1 and WP_085378631.1 and WP_085378960.1) or (WP_085376778.1 and WP_085376779.1 and WP_085376780.1 and WP_085376781.1)

12. Sodium transport out via proton antiport (cytoplasm to periplasm)
   Sodium [cytosol] + H+ [periplasm] -> H+ [cytosol] + Sodium [periplasm]
   Genes: WP_085377664.1 or WP_085378076.1

13. Ammonia reversible transport (periplasm)
   Ammonium [periplasm] <-> Ammonium [cytosol]
   Genes: WP_085378849.1 (can also be spontaneous)

14. Phosphate reversible transport via symport (periplasm)
   H+ [periplasm] + Phosphate [periplasm] <-> H+ [cytosol] + Phosphate [cytosol]
   Genes: WP_085378127.1

15. Sulfate transport via ABC system (periplasm), EC 3.6.3.25
   ATP [cytosol] + H2O [cytosol] + Sulfate [periplasm] -> ADP [cytosol] + H+ [cytosol] + Phosphate [cytosol] + Sulfate [cytosol]
   Genes: (WP_085378630.1 and WP_085378631.1 and WP_085378960.1) or (WP_085376778.1 and WP_085376779.1 and WP_085376780.1 and WP_085376781.1)

16. Thiosulfate transport via ABC system (periplasm), EC 3.6.3.25
   ATP [cytosol] + H2O [cytosol] + Thiosulfate [periplasm] -> ADP [cytosol] + H+ [cytosol] + Phosphate [cytosol] + Thiosulfate [cytosol]
   Genes: WP_085376778.1 and WP_085376779.1 and WP_085376780.1 and WP_085376781.1

17. Cadmium (Cd+2) ABC transporter (periplasm), EC 3.6.3.46
   ATP [cytosol] + Cadmium [cytosol] + H2O [cytosol] -> ADP [cytosol] + H+ [cytosol] + Phosphate [cytosol] + Cadmium [periplasm]
   Genes: WP_085378406.1

18. Cadmium (+2) transport in via permease (no H+)
   Cadmium [periplasm] -> Cadmium [cytosol]

19. Cadmium (Cd+2) transport out via proton antiport (periplasm)
   Cadmium [cytosol] + H+ [periplasm] -> H+ [cytosol] + Cadmium [periplasm]
   Genes: WP_085378008.1

20. Cobalt (Co+2) ABC transporter (periplasm)
   ATP [cytosol] + Co2+ [cytosol] + H2O [cytosol] -> ADP [cytosol] + H+ [cytosol] + Phosphate [cytosol] + Co2+ [periplasm]
   Genes: WP_085378406.1

21. Cobalt transport in via permease (no H+)
   Co2+ [periplasm] -> Co2+ [cytosol]
   Genes: WP_085376589.1

22. Cobalt (Co+2) transport out via proton antiport (periplasm)
   Co2+ [cytosol] + H+ [periplasm] -> H+ [cytosol] + Co2+ [periplasm]
   Genes: WP_085378008.1

23. Copper (Cu+2) ABC transporter (periplasm), EC 3.6.3.4
   ATP [cytosol] + Cu2+ [cytosol] + H2O [cytosol] -> ADP [cytosol] + H+ [cytosol] + Phosphate [cytosol] + Cu2+ [periplasm]
   Genes: WP_085378406.1 or WP_085378473.1

24. Copper transport in via permease (no H+)
   Cu2+ [periplasm] -> Cu2+ [cytosol]

25. Potassium transport in via proton symport (periplasm)
   H+ [periplasm] + Potassium [periplasm] -> H+ [cytosol] + Potassium [cytosol]
   Genes: WP_085377763.1 or WP_085378335.1 or (WP_085377052.1 and WP_085377763.1)

26. Potassium transport out via proton antiport (periplasm)
   Potassium [cytosol] + H+ [periplasm] -> H+ [cytosol] + Potassium [periplasm]
   Genes: WP_085377664.1 or WP_085378040.1 or WP_085378076.1

27. Nickle (Ni+2) ABC transporter (periplasm), EC 3.6.3.24
   ATP [cytosol] + H2O [cytosol] + Nickel [cytosol] -> ADP [cytosol] + H+ [cytosol] + Phosphate [cytosol] + Nickel [periplasm]
   Genes: WP_085378406.1

28. Nickel (+2) transport in via permease (no H+)
   Nickel [periplasm] -> Nickel [cytosol]
   Genes: WP_085376589.1

29. Nickle (Ni+2) transport out via proton antiport (periplasm)
   Nickel [cytosol] + H+ [periplasm] -> H+ [cytosol] + Nickel [periplasm]
   Genes: WP_085378008.1

30. Zinc (Zn+2) ABC transporter, efflux (periplasm), EC 3.6.3.5
   ATP [cytosol] + H2O [cytosol] + Zinc [cytosol] -> ADP [cytosol] + H+ [cytosol] + Phosphate [cytosol] + Zinc [periplasm]
   Genes: WP_085378406.1

31. Zinc (Zn+2) transport via ABC system (periplasm), EC 3.6.3.5
   ATP [cytosol] + H2O [cytosol] + Zinc [periplasm] -> ADP [cytosol] + H+ [cytosol] + Phosphate [cytosol] + Zinc [cytosol]
   Genes: WP_085376937.1 and WP_085376938.1 and WP_085376940.1

32. Zinc (Zn+2) transport out via proton antiport (periplasm)
   Zinc [cytosol] + H+ [periplasm] -> H+ [cytosol] + Zinc [periplasm]
   Genes: WP_085378008.1

Genes: WP_085377664.1, WP_085378406.1, WP_085378008.1, WP_085376589.1, WP_085378473.1, WP_085378590.1, WP_085378729.1, WP_085377763.1, WP_085378335.1, WP_085377052.1, WP_085378040.1, WP_085378076.1, WP_085378630.1, WP_085378631.1, WP_085378960.1, WP_085376778.1, WP_085376779.1, WP_085376780.1, WP_085376781.1, WP_085378849.1, WP_085378127.1, WP_085376937.1, WP_085376938.1, WP_085376940.1